Oxidative phosphorylation in Cellulomonas triticagri

Class: Energy metabolism. Proteins placed by automatic annotation (unreviewed entries).

Member: cytochrome-c oxidase (EC 7.1.1.9). Genes: ctaD (EBM89_17110, A0A3M2IYR0)
  4 Fe(II)-[cytochrome c] + O2 + 8 H(+)(in) = 4 Fe(III)-[cytochrome c] + 2 H2O + 4 H(+)(out) [RHEA:11436]
